Cyanoamino acid metabolism - Brevibacterium aurantiacum
KEGG pathway blin00460
Organism: Brevibacterium aurantiacum (Prokaryotes > Bacteria > Actinomycetota > Brevibacterium)
Derived from the reference map by orthology, which does not show that the pathway is active here.
Class: Metabolism > Metabolism of other amino acids

## Reactions
L-Asparagine => L-Aspartate. L-Asparagine + H2O <=> L-Aspartate + Ammonia (R00485, EC 3.5.1.1). Catalysed by L-asparaginase: BLSMQ_3512.
3-Cyano-L-alanine => gamma-Glutamyl-beta-cyanoalanine. 3-Cyano-L-alanine + L-Glutamate <=> gamma-Glutamyl-beta-cyanoalanine + H2O (R03970, EC 2.3.2.2). Catalysed by gamma-glutamyltranspeptidase / glutathione hydrolase: BLSMQ_0206.
3-Aminopropiononitrile => gamma-Glutamyl-beta-aminopropiononitrile. 3-Aminopropiononitrile + L-Glutamate <=> gamma-Glutamyl-beta-aminopropiononitrile + H2O (R03971, EC 2.3.2.2). Catalysed by gamma-glutamyltranspeptidase / glutathione hydrolase: BLSMQ_0206.
Dhurrin => (S)-4-Hydroxymandelonitrile. Dhurrin + H2O <=> (S)-4-Hydroxymandelonitrile + beta-D-Glucose (R10035, EC 3.2.1.21). Catalysed by beta-glucosidase: BLSMQ_1828.
Glycine <=> L-Serine. 5,10-Methylenetetrahydrofolate + Glycine + H2O <=> Tetrahydrofolate + L-Serine (R00945, EC 2.1.2.1). Catalysed by glycine hydroxymethyltransferase: BLSMQ_1266.
Prunasin => Mandelonitrile. Prunasin + H2O <=> Mandelonitrile + D-Glucose (R02558, EC 3.2.1.21). Catalysed by beta-glucosidase: BLSMQ_1828.
Amygdalin => Prunasin. Prunasin + D-Glucose <=> Amygdalin + H2O (R02985, EC 3.2.1.21). Catalysed by beta-glucosidase: BLSMQ_1828.
Lotaustralin => (2R)-2-Hydroxy-2-methylbutanenitrile. Lotaustralin + H2O <=> (2R)-2-Hydroxy-2-methylbutanenitrile + beta-D-Glucose (R10039, EC 3.2.1.21). Catalysed by beta-glucosidase: BLSMQ_1828.
Linamarin => Acetone cyanohydrin. Linamarin + H2O <=> Acetone cyanohydrin + beta-D-Glucose (R10040, EC 3.2.1.21). Catalysed by beta-glucosidase: BLSMQ_1828.
